MapMan bin: Secondary metabolism > nitrogen-containing secondary compounds > glucosinolates
Species: Chondrus crispus
Database: MapMan bin assignment (Mercator4 X4, Ensembl Plants 39)
Identifier: 9.3.3
Parent bin: Secondary metabolism > nitrogen-containing secondary compounds
Child terms with annotated genes: Secondary metabolism > nitrogen-containing secondary compounds > glucosinolates > glucosinolate synthesis (2)

Secondary metabolism > nitrogen-containing secondary compounds > glucosinolates > glucosinolate synthesis (2):
CHC_T00009184001, CHC_T00009087001
